FAD biosynthesis in Thermodesulfovibrio aggregans

Class: Cofactor biosynthesis. Proteins placed by automatic annotation (unreviewed entries).

Sub-pathway: FAD from FMN
Step 1 of 1: FAD synthase (EC 2.7.7.2); riboflavin kinase (EC 2.7.1.26). Genes: TAGGR_2324 (A0A0U9HQV6)
  FMN + ATP + H(+) = FAD + diphosphate [RHEA:17237]
  riboflavin + ATP = FMN + ADP + H(+) [RHEA:14357]
